EMBL GEMs Sulfitobacter pseudonitzschiae SMR1: Sulfur metabolism
Organism: Sulfitobacter pseudonitzschiae SMR1
5 reactions and 2 genes.
The model file names no subsystems; reactions are grouped by the subsystem or pathway that their identifiers have in BiGG, VMH, KEGG or MetaCyc, so a group may be only a fragment of its pathway.

1. Adenosine 5'-phosphosulfate reductase; (APSR), EC 1.8.4.10
   Adenosine 5'-phosphosulfate + Reduced thioredoxin → AMP + 2 H+ + Sulfite + Oxidized thioredoxin  (cytosol)
   Genes: WP_089419949.1

2. Thiosulfate Reductase (TSULR3e), EC 2.8.1.3
   2 Reduced glutathione + Thiosulfate ⇌ Oxidized glutathione + Hydrogen sulfide + Sulfite  (cytosol)

3. FMNH2 dependent monooxygenase (FDMOtau)
   Reduced FMN + O2 + Taurine → Aminoacetaldehyde + FMN + H+ + H2O + Sulfite  (cytosol)

4. Aminoacetaldehyde oxidation (ALDD31)
   Aminoacetaldehyde + H2O + NAD+ → Glycine + 2 H+ + NADH  (cytosol)
   Genes: WP_054540808.1

5. Metanesulfonate reductase  NADPH2 (MSULR), EC 1.8.2.2
   3 H2O + 3 NADP+ + Methanethiol ⇌ 4 H+ + Methanesulfonate + 3 NADPH  (cytosol)

Genes: WP_054540808.1, WP_089419949.1